L-serine biosynthesis in Pomacea canaliculata

Class: Amino-acid biosynthesis. Proteins placed by automatic annotation (unreviewed entries).

Sub-pathway: L-serine from 3-phospho-D-glycerate
Step 1 of 3: phosphoglycerate dehydrogenase (EC 1.1.1.95). Genes: C0Q70_09179 (A0A2T7P928)
  (2R)-3-phosphoglycerate + NAD(+) = 3-phosphooxypyruvate + NADH + H(+) [RHEA:12641]
Step 2 of 3: phosphoserine transaminase (EC 2.6.1.52). Genes: C0Q70_03133 (A0A2T7PRW2)
  O-phospho-L-serine + 2-oxoglutarate = 3-phosphooxypyruvate + L-glutamate [RHEA:14329]
Step 2 of 3: phosphoserine transaminase (EC 2.6.1.52). Genes: C0Q70_10257 (A0A2T7PC43)
  O-phospho-L-serine + 2-oxoglutarate = 3-phosphooxypyruvate + L-glutamate [RHEA:14329]
  4-(phosphooxy)-L-threonine + 2-oxoglutarate = (R)-3-hydroxy-2-oxo-4-phosphooxybutanoate + L-glutamate [RHEA:16573]

Not placed at a step:
Other members. Genes: C0Q70_15165 (A0A2T7NU30)
